Organism: Mus musculus (translated from human by orthology)
Modification: phosphorylation
Evidence: text mining, prediction, high-throughput screens or automatic expansion of pathway diagrams; not curated as such by hand; the effect may be indirect

Proteins and sites reported downstream:
- Add1: Ser436 [PhosphoNetworks]
- Add2: Ser535 [PhosphoNetworks]
- Akt1: Ser473 [NCI-PID; PMID 11748077, 15884057]
- Anxa2: Ser184 [PhosphoNetworks]
- Arid3a: Ser102 [PhosphoNetworks]; Ser358 [PhosphoNetworks]
- Ddb1: Ser645 [PhosphoNetworks]
- Gsn: Ser210 [PhosphoNetworks]; Thr310 [PhosphoNetworks]
- Hnrnpk: Ser284 [PhosphoNetworks]; Ser302 [PhosphoNetworks]; Ser420 [PhosphoNetworks]
- Irs1: Thr525 [PhosphoNetworks]; Thr1099 [PhosphoNetworks]; Ser1139 [PhosphoNetworks]
- Larp1: Ser801 [PhosphoNetworks]
- Mapk10: Thr221 [NCI-PID; PMID 17646398, 18667433]; Tyr223 [NCI-PID; PMID 17646398, 18667433]
- Mapk8: Thr183 [NCI-PID; PMID 10962008, 17646398, 18667433, 8702918]; Tyr185 [NCI-PID; PMID 10962008, 17646398, 18667433, 8702918]; Ser377 [NCI-PID; PMID 10962008, 8702918]
- Mapk9: Thr183 [NCI-PID; PMID 17646398, 18667433]; Tyr185 [NCI-PID; PMID 17646398, 18667433]
- Nfatc1: Ser235 [NCI-PID; PMID 12021260]; Ser239 [NCI-PID; PMID 12021260]; Ser247 [NCI-PID; PMID 12021260]; Ser271 [NCI-PID; PMID 12021260]
- Nfatc2: Ser56 [RLIMS-P; PMID 17398070]; Ser110 [NCI-PID; PMID 12021260]; Thr116 [NCI-PID; PMID 12021260]; Ser170 [NCI-PID; PMID 12021260]; Ser173 [NCI-PID; PMID 12021260]; Ser174 [NCI-PID; PMID 12021260]; Ser176 [NCI-PID; PMID 12021260]; Ser177 [NCI-PID; PMID 12021260]; Ser182 [NCI-PID; PMID 12021260]; Ser215 [NCI-PID; PMID 12021260]; Ser219 [NCI-PID; PMID 12021260]; Ser223 [NCI-PID; PMID 12021260]; Ser270 [NCI-PID; PMID 12021260]; Ser274 [NCI-PID; PMID 12021260]; Ser276 [NCI-PID; PMID 12021260]; Ser282 [NCI-PID; PMID 12021260]; Ser328 [NCI-PID; PMID 12021260]
- Ppp1r13l: Ser394 [PhosphoNetworks]
- Prkca: Thr638 [Reactome]
- Prkcb: Thr642 [Reactome]; Ser661 [Reactome]
- Prkcd: Ser643 [Reactome]
- [this protein]: Thr410 [RLIMS-P; PMID 11141077]
- Psma6: Ser17 [PhosphoNetworks]
- Rps6ka2: Ser218 [PhosphoNetworks]; Ser377 [PhosphoNetworks]
- Snrnp70: Ser266 [PhosphoNetworks]; Ser268 [PhosphoNetworks]
- Spag7: Ser57 [PhosphoNetworks]
- Sphk1: Ser225 [Reactome]
- Srsf1: Ser238 [PhosphoNetworks]; Ser242 [PhosphoNetworks]
- Trim28: Ser489 [PhosphoNetworks]
- Trip10: Ser299 [PhosphoNetworks]
- Ywhah: Ser25 [PhosphoNetworks]

Upstream protein: Prkcz
Protein name: Protein kinase C zeta type